Phospholipid metabolism in Halotalea alkalilenta

Class: Lipid metabolism. Proteins placed by automatic annotation (unreviewed entries).

Member: phosphate acyltransferase (EC 2.3.1.274). Genes: plsX (A5892_11175, A0A172YK48)
  a fatty acyl-[ACP] + phosphate = an acyl phosphate + holo-[ACP] [RHEA:42292]
